KLHDC8A
Organism: Homo sapiens
Evidence: text mining, prediction, high-throughput screens or automatic expansion of pathway diagrams; not curated as such by hand
Identifier: Q8IYD2
Protein name: Kelch domain-containing protein 8A

Text-mined or predicted regulation:
- Transcription factors without a cited paper, each regulates transcription of KLHDC8A: CTCF, EGR1, FOXA1 [PAZAR, DoRothEA confidence D]